A KEGG organism pathway
Organism: Methanofollis aquaemaris (Prokaryotes > Archaea > Methanobacteriota > Methanofollis)
Genes are placed on KEGG's reference pathway by orthology. The organism may not use every step.

[Reaction sequence 1 (genes listed for only part of it)]
(1) D-Glucose 1-phosphate => dTDP-glucose. dTTP + D-Glucose 1-phosphate <=> Diphosphate + dTDP-glucose (R02328, EC 2.7.7.24). Catalysed by glucose-1-phosphate thymidylyltransferase: RJ40_12270, RJ40_07025; UDP-N-acetylglucosamine diphosphorylase / glucose-1-phosphate thymidylyltransferase / UDP-N-acetylgalactosamine diphosphorylase / glucosamine-1-phosphate N-acetyltransferase / galactosamine-1-phosphate N-acetyltransferase: RJ40_07020.
(2) dTDP-glucose => dTDP-4-oxo-6-deoxy-D-glucose. dTDP-glucose <=> dTDP-4-oxo-6-deoxy-D-glucose + H2O (R06513, EC 4.2.1.46). Catalysed by dTDP-glucose 4,6-dehydratase: rfbB (RJ40_12275).
(3) dTDP-4-oxo-6-deoxy-D-glucose <=> dTDP-4-dehydro-beta-L-rhamnose (R06514, EC 5.1.3.13). Catalysed by dTDP-4-dehydrorhamnose 3,5-epimerase: RJ40_00060.
(4) dTDP-4-dehydro-beta-L-rhamnose => dTDP-L-rhamnose. Reaction R02777. No gene is listed for this step.

[Compounds on the reference map, across all species]
D-Glucose 1-phosphate; dTDP-4-dehydro-beta-L-rhamnose; dTDP-glucose; dTDP-6-deoxy-beta-L-talose; dTDP-L-rhamnose; dTDP-4-amino-4,6-dideoxy-D-glucose; dTDP-D-glucuronate; dTDP-3,4-dioxo-2,6-dideoxy-D-glucose; dTDP-D-fucose; dTDP-4-dimethylamino-4,6-dideoxy-5-C-methyl-D-allose; dTDP-4-oxo-5-C-methyl-L-rhamnose; dTDP-4-amino-4,6-dideoxy-5-C-methyl-D-allose; dTDP-4-oxo-6-deoxy-D-glucose; dTDP-3-oxo-6-deoxy-D-glucose; dTDP-3-oxo-4,6-dideoxy-D-glucose; dTDP-3-amino-3,4,6-trideoxy-D-glucose; dTDP-D-desosamine; dTDP-6-deoxy-D-allose; dTDP-3-methyl-4-oxo-2,6-dideoxy-L-allose; dTDP-L-mycarose; Maltol; dTDP-L-megosamine; dTDP-L-olivose; dTDP-L-oleandrose; dTDP-4-oxo-2,6-dideoxy-D-glucose; dTDP-3-amino-3,6-dideoxy-D-glucose; dTDP-4-oxo-6-deoxy-D-allose; dTDP-4-oxo-2,6-dideoxy-L-mannose; dTDP-4-oxo-2,6-dideoxy-D-allose; dTDP-D-mycaminose; dTDP-3-amino-2,3,6-trideoxy-4-keto-D-glucose; dTDP-5-dimethyl-L-lyxose; dTDP-3-oxo-2,6-dideoxy-D-glucose; dTDP-2,6-dideoxy-D-kanosamine; dTDP-D-angolosamine; dTDP-4-oxo-2,3,6-trideoxy-D-glucose; dTDP-4-amino-2,3,4,6-tetradeoxy-D-glucose; dTDP-D-forosamine; dTDP-3-methyl-4-oxo-2,6-dideoxy-D-glucose; dTDP-3-amino-3,6-dideoxy-alpha-D-galactopyranose; dTDP-3-dimethylamino-3,6-dideoxy-alpha-D-galactopyranose; dTDP-3-dehydro-6-deoxy-alpha-D-galactopyranose; dTDP-3-acetamido-3,6-dideoxy-alpha-D-galactopyranose; dTDP-alpha-D-fucofuranose; dTDP-3-O-methyl-4-oxo-2,6-dideoxy-L-mannose; dTDP-3-N,N-dimethylamino-2,3,6-trideoxy-4-keto-D-glucose; dTDP-3-N,N-dimethylamino-4-oxo-2,3,6-trideoxy-L-allose; dTDP-4-hydroxyamino-4,6-dideoxy-alpha-D-glucose; dTDP-4-deoxy-4-thio-alpha-D-digitoxose; dTDP-3-O-methyl-beta-L-rhamnose; dTDP-4-oxo-alpha-D-xylose; dTDP-4-oxo-2-deoxy-alpha-D-pentos-2-ene; dTDP-4-oxo-2-deoxy-beta-L-xylose; dTDP-4-amino-2,4-dideoxy-beta-L-xylose; dTDP-4-methylamino-2,4-dideoxy-beta-L-xylose; dTDP-4-ethylamino-3-O-methyl-2,4-dideoxy-L-threo-pentopyranose; dTDP-3-methyl-4-oxo-alpha-D-ribopyranose; dTDP-madurosamine

This pathway is Polyketide sugar unit biosynthesis - Methanofollis aquaemaris.
KEGG pathway maqe00523
Class: Metabolism > Metabolism of terpenoids and polyketides

[Related pathways]
Novobiocin biosynthesis; Amino sugar and nucleotide sugar metabolism; Streptomycin biosynthesis
